Isopentenyl diphosphate biosynthesis via mevalonate pathway in Dentipellis fragilis

Class: Isoprenoid biosynthesis. Proteins placed by automatic annotation (unreviewed entries).

Sub-pathway: isopentenyl diphosphate from (R)-mevalonate
Step 1 of 3: mevalonate kinase (EC 2.7.1.36). Genes: EVG20_g7572 (A0A4Y9YDR9)
  (R)-mevalonate + ATP = (R)-5-phosphomevalonate + ADP + H(+) [RHEA:17065]
Step 2 of 3: phosphomevalonate kinase (EC 2.7.4.2). Genes: EVG20_g7832 (A0A4Y9YAS4)
  (R)-5-phosphomevalonate + ATP = (R)-5-diphosphomevalonate + ADP [RHEA:16341]
Step 3 of 3: diphosphomevalonate decarboxylase (EC 4.1.1.33). Genes: EVG20_g1763 (A0A4Y9ZBQ8)
  (R)-5-diphosphomevalonate + ATP = isopentenyl diphosphate + ADP + CO2 + phosphate [RHEA:23732]
